A KEGG organism pathway
Organism: Kitasatospora purpeofusca (Prokaryotes > Bacteria > Actinomycetota > Kitasatospora)
Genes are placed on KEGG's reference pathway by orthology. The organism may not use every step.
Only part of this genome's gene assignments is listed here.

## Genes
- rnc (ACFCLZ_14290): ribonuclease III [K03685; EC 3.1.26.3]
- orn (ACFCLZ_25220): oligoribonuclease [K13288; EC 3.1.-.-]

The pathway described above: Ribosome biogenesis in eukaryotes - Kitasatospora purpeofusca
KEGG pathway kpur03008
Class: Genetic Information Processing > Translation

Ribosomes are the cellular factories responsible for making proteins. In eukaryotes, ribosome biogenesis involves the production and correct assembly of four rRNAs and about 80 ribosomal proteins. It requires hundreds of factors not present in the mature particle. In the absence of these proteins, ribosome biogenesis is stalled and cell growth is terminated even under optimal growth conditions. The primary pre-rRNA transcript is assembled into the 90S pre-ribosome, which contains both 40S and 60S assembly factors. Within this complex, the pre-rRNA is cleaved. pre-60S ribosomes are subjected to several sequential processing steps in the nucleoplasm involving numerous assembly intermediates before it is exported to the cytoplasm and matured into the 60S ribosomal subunit. The pre-40S ribosome is matured to the small ribosomal subunit in the cytoplasm by cleavage.
